Organism: Lupinus albus
Source: MapMan bin assignment (PLAZA 5.0)

Genes assigned to this bin (2):
- Lalb_Chr14g0364241
- Lalb_Chr07g0182441

MapMan bin: Protein translocation > nucleus > nucleocytoplasmic transport > cargo receptor activities > transport karyopherin (TNPO3)
Identifier: 23.5.1.2.15
Parent bin: Protein translocation > nucleus > nucleocytoplasmic transport > cargo receptor activities
